1-deoxy-D-xylulose 5-phosphate biosynthesis in Neobacillus cucumis

Class: Metabolic intermediate biosynthesis. Proteins placed by automatic annotation (unreviewed entries).

Sub-pathway: 1-deoxy-D-xylulose 5-phosphate from D-glyceraldehyde 3-phosphate and pyruvate
Step 1 of 1: 1-deoxy-D-xylulose-5-phosphate synthase (EC 2.2.1.7). Genes: dxs (CVD27_23865, A0A2N5H858)
  D-glyceraldehyde 3-phosphate + pyruvate + H(+) = 1-deoxy-D-xylulose 5-phosphate + CO2 [RHEA:12605]
